Oxidative Phosphorylation in Aneurinibacillus terranovensis DSM 18919
Subsystem of EMBL GEMs Aneurinibacillus terranovensis DSM 18919, a genome-scale metabolic model of Aneurinibacillus terranovensis DSM 18919. It holds 7 reactions and 12 genes.
The model file names no subsystems; reactions are grouped by the subsystem or pathway that their identifiers have in BiGG, VMH, KEGG or MetaCyc, so a group may be only a fragment of its pathway.

1. Calcium transport via ABC system, EC 3.6.3.8
   ATP [cytosol] + H2O [cytosol] + Calcium [extracellular space] → ADP [cytosol] + Calcium [cytosol] + H+ [cytosol] + Phosphate [cytosol]
   Genes: WP_081413522.1

2. Dimethyl sulfoxide reductase (Demethylmenaquinol 8)
   2-Demethylmenaquinol 8 [cytosol] + Dimethyl sulfoxide [extracellular space] → 2-Demethylmenaquinone 8 [cytosol] + Dimethyl sulfide [extracellular space] + H2O [extracellular space]

3. L-Lactate dehydrogenase (menaquinone), EC 1.1.2.3
   L-Lactate + Menaquinone 8 → Menaquinol 8 + Pyruvate  (cytosol)
   Genes: WP_027416963.1 and WP_027416964.1 and WP_027416965.1

4. NADH dehydrogenase (menaquinone-8 & 0 protons)
   H+ + Menaquinone 8 + NADH → Menaquinol 8 + NAD+  (cytosol)
   Genes: WP_027415453.1

5. NADPH Quinone Reductase (Menaquinone-8)
   H+ + Menaquinone 8 + NADPH → Menaquinol 8 + NADP+  (cytosol)
   Genes: WP_027415453.1

6. QRr
   H+ + NADPH + Ubiquinone → NADP+ + Ubiquinol  (cytosol)
   Genes: WP_027417018.1

7. Thioredoxin reductase (NADPH), EC 1.8.1.9
   H+ + NADPH + Oxidized thioredoxin → NADP+ + Reduced thioredoxin  (cytosol)
   Genes: WP_027414740.1 or WP_027415658.1 or WP_027416807.1 or WP_027417455.1 or WP_027417462.1 or WP_027417798.1

Genes: WP_081413522.1, WP_027416963.1, WP_027416964.1, WP_027416965.1, WP_027415453.1, WP_027417018.1, WP_027414740.1, WP_027415658.1, WP_027416807.1, WP_027417455.1, WP_027417462.1, WP_027417798.1